Rosistilla oblonga CA51
=======================

Carbohydrate-active enzymes of this genome, by CAZy family (locus or protein name [GenBank protein]).
Taxonomy ID: 2527990
Lineage: cellular organisms; Bacteria; Pseudomonadati; PVC group; Planctomycetota; Planctomycetia; Pirellulales; Pirellulaceae; Rosistilla
Glycoside Hydrolases (GH) in 39 proteins; GlycosylTransferases (GT) in 62 proteins; Polysaccharide Lyases (PL) in 3 proteins; Carbohydrate Esterases (CE) in 11 proteins; Carbohydrate-Binding Modules (CBM) in 10 proteins

GH5
  CA51_21320 [QDV12250.1]
GH10
  CA51_31920 [QDV13304.1]
GH13
  CA51_34370 (AmS) [QDV13547.1]
GH33
  CA51_20450 (Neda_1) [QDV12168.1]
  CA51_08110 [QDV10952.1]
  CA51_10040 [QDV11143.1]
  CA51_00580 [QDV10217.1]
  CA51_29210 [QDV13035.1]
  CA51_27500 (Neda_2) [QDV12864.1]
  CA51_38070 [QDV13915.1]
GH57
  CA51_29020 (AmyA) [QDV13016.1]
GH77
  CA51_36260 (MalQ) [QDV13735.1]
GH97
  CA51_51790 [QDV15266.1]
GH105
  CA51_28370 (YteR) [QDV12951.1]
GH133
  CA51_28720 [QDV12986.1]
GH141
  CA51_15030 [QDV11633.1]
GH144
  CA51_48340 [QDV14924.1]
GH158
  CA51_21820 [QDV12300.1]
GH165
  CA51_08080 [QDV10949.1]
  CA51_52780 [QDV15364.1]
GH176
  CA51_29540 [QDV13068.1]
GH177
  CA51_14780 (Iolg_4) [QDV11608.1]
  CA51_25470 (Iolg_6) [QDV12661.1]
  CA51_38540 (Iolg_10) [QDV13962.1]
  CA51_44710 (Iolg_13) [QDV14563.1]
GH186
  CA51_48330 (MdoG) [QDV14923.1]
GHnc
  CA51_04620 (Xly_1) [QDV10612.1]
  CA51_15700 [QDV11697.1]
  CA51_18460 [QDV11970.1]
  CA51_38000 [QDV13908.1]
  CA51_52400 [QDV15326.1]
  CA51_37990 [QDV13907.1]
  CA51_47410 [QDV14831.1]
  CA51_51510 [QDV15238.1]
  CA51_28440 [QDV12958.1]
  CA51_25340 [QDV12648.1]
GT1
  CA51_36250 [QDV13734.1]
GT2
  CA51_12940 (CrtQ) [QDV11430.1]
  CA51_24960 [QDV12610.1]
  CA51_24990 (Epsh_2) [QDV12613.1]
  CA51_24980 (Epsh_1) [QDV12612.1]
  CA51_11740 (fragment) [QDV11312.1]
  CA51_20970 (Arnc_1) [QDV12217.1]
  CA51_08420 [QDV10983.1]
  CA51_22320 (Arnc_2) [QDV12350.1]
  CA51_24370 (EpsE) [QDV12552.1]
  CA51_14470 [QDV11577.1]
  CA51_48370 (MdoH) [QDV14927.1]
  CA51_46120 [QDV14702.1]
  CA51_41510 (WfgD) [QDV14254.1]
  CA51_41550 (Epsh_3) [QDV14258.1]
  CA51_49120 [QDV15002.1]
  CA51_47910 [QDV14881.1]
  CA51_30660 [QDV13179.1]
  CA51_41530 (EpsJ) [QDV14256.1]
  CA51_51030 [QDV15191.1]
  CA51_33660 (Arnc_3) [QDV13476.1]
GT4
  CA51_15010 (Msha_2) [QDV11631.1]
  CA51_04400 (CotsA) [QDV10590.1]
  CA51_19600 (Pgla_1) [QDV12084.1]
  CA51_00500 (Msha_1) [QDV10210.1]
  CA51_24420 (Pimb_3) [QDV12556.1]
  CA51_00410 [QDV10201.1]
  CA51_00510 (Pimb_1) [QDV10211.1]
  CA51_24340 (Pgla_2) [QDV12549.1]
  CA51_17950 (Kanf_1) [QDV11919.1]
  CA51_24350 (Pimb_2) [QDV12550.1]
  CA51_15000 [QDV11630.1]
  CA51_15020 (KanE) [QDV11632.1]
  CA51_25440 (Epsd_1) [QDV12658.1]
  CA51_41390 (Kanf_2) [QDV14242.1]
  CA51_39150 [QDV14022.1]
  CA51_34360 (MfpsA) [QDV13546.1]
  CA51_27370 (Epsd_2) [QDV12851.1]
  CA51_29550 [QDV13069.1]
  CA51_41490 (Pimb_4) [QDV14252.1]
  CA51_46810 (PglJ) [QDV14771.1]
  CA51_41440 (Tuah_2) [QDV14247.1]
  CA51_33040 (Pgla_3) [QDV13414.1]
  CA51_41540 (Pimb_5) [QDV14257.1]
  CA51_41610 (Epsd_3) [QDV14264.1]
  CA51_41620 (Msha_3) [QDV14265.1]
  CA51_25450 [QDV12659.1]
  CA51_31300 (PglH) [QDV13242.1]
GT5
  CA51_31390 (GlgA) [QDV13251.1]
GT9
  CA51_36490 (RfaC) [QDV13758.1]
GT19
  CA51_05090 [QDV10659.1]
GT26
  CA51_17960 (Taga_1) [QDV11920.1]
  CA51_48220 (Taga_2) [QDV14912.1]
GT30
  CA51_40000 (WaaA) [QDV14106.1]
GT35
  CA51_05440 (Malp_1) [QDV10693.1]
  CA51_09660 (Malp_2) [QDV11106.1]
GT41
  CA51_41890 [QDV14292.1]
GT71
  CA51_28480 [QDV12962.1]
GT121
  CA51_11620 [QDV11300.1]
  CA51_14980 [QDV11628.1]
GTnc
  CA51_18020 [QDV11926.1]
  CA51_41460 [QDV14249.1]
PL1
  CA51_48740 [QDV14964.1]
PL7
  CA51_01670 (AlyA) [QDV10321.1]
PL10
  CA51_15540 [QDV11681.1]
CE6
  CA51_34480 (Axe1-6A) [QDV13558.1]
CE9
  CA51_17760 (NagA) (fragment) [QDV11900.1]
CE11
  CA51_47720 (LpxC) (fragment) [QDV14862.1]
CE14
  CA51_15450 (Mshb_1) [QDV11672.1]
CE15
  CA51_21010 [QDV12221.1]
  CA51_20990 [QDV12219.1]
CE19
  CA51_10280 [QDV11167.1]
CE20
  CA51_38790 [QDV13987.1]
  CA51_28100 [QDV12924.1]
CEnc
  CA51_52390 [QDV15325.1]
  CA51_44690 [QDV14561.1]
CBM6
  CA51_04940 (Gdhb_1) [QDV10644.1]
CBM32
  CA51_18740 [QDV11998.1]
CBM47
  CA51_14740 [QDV11604.1]
CBM48+GH13
  CA51_22210 (GlgB) [QDV12339.1]
  CA51_37120 (GlgX) [QDV13821.1]
  CA51_38210 (TreZ) [QDV13929.1]
CBM51
  CA51_12240 [QDV11362.1]
  CA51_30100 [QDV13123.1]
CBM67
  CA51_25580 [QDV12672.1]
CBMnc
  CA51_32520 [QDV13364.1]